A KEGG organism pathway
Organism: Nocardiopsis changdeensis (Prokaryotes > Bacteria > Actinomycetota > Nocardiopsis)
Projected from a reference pathway through KEGG orthologs, so not all of it need apply to this organism.

[Reaction sequence 1 (genes listed for only part of it)]
1. D-Glucose 1-phosphate => dTDP-glucose. dTTP + D-Glucose 1-phosphate <=> Diphosphate + dTDP-glucose (R02328, EC 2.7.7.24). Catalysed by glucose-1-phosphate thymidylyltransferase: rfbA (KGD84_13370).
2. dTDP-glucose => dTDP-4-oxo-6-deoxy-D-glucose. dTDP-glucose <=> dTDP-4-oxo-6-deoxy-D-glucose + H2O (R06513, EC 4.2.1.46). Catalysed by dTDP-glucose 4,6-dehydratase: rfbB (KGD84_13440), KGD84_17745.
3. dTDP-4-oxo-6-deoxy-D-glucose => dTDP-4-dehydro-beta-L-rhamnose. Reaction R06514. No gene is listed for this step.
4. dTDP-4-dehydro-beta-L-rhamnose => dTDP-L-rhamnose. dTDP-L-rhamnose + NADP+ <=> dTDP-4-dehydro-beta-L-rhamnose + NADPH + H+ (R02777, EC 1.1.1.133). Catalysed by dTDP-4-dehydrorhamnose reductase: KGD84_15065.

[Further reactions]
UDP-glucose => UDP-glucuronate. UDP-glucose + H2O + 2 NAD+ <=> UDP-glucuronate + 2 NADH + 2 H+ (R00286, EC 1.1.1.22). Catalysed by UDPglucose 6-dehydrogenase: KGD84_05105.
N-Acetyl-D-mannosamine 6-phosphate <=> N-Acetylneuraminate 9-phosphate. N-Acetylneuraminate 9-phosphate + Orthophosphate <=> N-Acetyl-D-mannosamine 6-phosphate + Phosphoenolpyruvate + H2O (R04435, EC 2.5.1.56). Catalysed by N-acetylneuraminate synthase: KGD84_27950.
UDP-N-acetyl-alpha-D-glucosamine => UDP-N-acetyl-2-amino-2-deoxy-D-glucuronate. UDP-N-acetyl-alpha-D-glucosamine + 2 NAD+ + H2O <=> UDP-N-acetyl-2-amino-2-deoxy-D-glucuronate + 2 NADH + 2 H+ (R00421, EC 1.1.1.136). Catalysed by UDP-N-acetyl-D-glucosamine dehydrogenase: KGD84_05200.
N-Acetyl-D-mannosamine => N-Acetylneuraminate. N-Acetylneuraminate + Orthophosphate <=> N-Acetyl-D-mannosamine + Phosphoenolpyruvate + H2O (R01804, EC 2.5.1.56). Catalysed by N-acetylneuraminate synthase: KGD84_27950.
UDP-N-acetyl-alpha-D-glucosamine <=> UDP-N-acetyl-D-mannosamine (R00420, EC 5.1.3.14). Catalysed by UDP-N-acetylglucosamine 2-epimerase (non-hydrolysing): wecB (KGD84_05210).
D-Glucose 1-phosphate <=> UDP-glucose. UTP + D-Glucose 1-phosphate <=> Diphosphate + UDP-glucose (R00289, EC 2.7.7.9). Catalysed by UTP--glucose-1-phosphate uridylyltransferase: galU (KGD84_04200).
N-Acetyl-alpha-D-glucosamine 1-phosphate => UDP-N-acetyl-alpha-D-glucosamine. UTP + N-Acetyl-alpha-D-glucosamine 1-phosphate <=> Diphosphate + UDP-N-acetyl-alpha-D-glucosamine (R00416, EC 2.7.7.23). Catalysed by bifunctional UDP-N-acetylglucosamine pyrophosphorylase / glucosamine-1-phosphate N-acetyltransferase: glmU (KGD84_04600).

[Other genes on the map]
KGD84_01265: SDR family NAD(P)-dependent oxidoreductase [K01784; EC 5.1.3.2]
KGD84_02875: NAD-dependent epimerase/dehydratase family protein [K01784; EC 5.1.3.2]
galE (KGD84_04520): UDP-glucose 4-epimerase GalE [K01784; EC 5.1.3.2]
manA (KGD84_08675): mannose-6-phosphate isomerase, class I [K01809; EC 5.3.1.8]
KGD84_05685: phosphomannomutase/phosphoglucomutase [K01840; EC 5.4.2.8]
KGD84_08960: phospho-sugar mutase [K01840; EC 5.4.2.8]

[Compounds on the reference map, across all species]
UDP-glucose; UDP-N-acetyl-alpha-D-glucosamine; UDP-alpha-D-galactose; D-Fructose 6-phosphate; GDP-mannose; D-Glucose 1-phosphate; CMP-N-acetylneuraminate; UDP-glucuronate; UDP-N-acetyl-D-galactosamine; N-Acetylneuraminate; D-Mannose 6-phosphate; GDP-L-fucose; CDP-glucose; UDP-D-galacturonate; D-Mannose 1-phosphate; N-Acetyl-D-mannosamine; dTDP-4-dehydro-beta-L-rhamnose; dTDP-glucose; UDP-N-acetyl-D-mannosamine; CDP-4-dehydro-6-deoxy-D-glucose; GDP-4-dehydro-6-deoxy-D-mannose; CDP-abequose; UDP-L-iduronate; GDP-6-deoxy-D-talose; GDP-6-deoxy-D-mannose; dTDP-6-deoxy-beta-L-talose; dTDP-L-rhamnose; CDP-3,6-dideoxy-D-glucose; CDP-3,6-dideoxy-D-mannose; UDP-alpha-D-galactofuranose; dTDP-4-amino-4,6-dideoxy-D-glucose; CDP-4-dehydro-3,6-dideoxy-D-glucose; dTDP-4-amino-4,6-dideoxy-D-galactose; N-Acetyl-alpha-D-glucosamine 1-phosphate; UDP-N-acetyl-2-amino-2-deoxy-D-glucuronate; UDP-2-acetamido-4-dehydro-2,6-dideoxyglucose; UDP-2-acetamido-4-amino-2,4,6-trideoxy-alpha-D-glucose; dTDP-4-acetamido-4,6-dideoxy-D-glucose; UDP-N-acetyl-D-mannosaminouronate; dTDP-D-fucose; dTDP-4-oxo-6-deoxy-D-glucose; dTDP-3-oxo-6-deoxy-D-glucose; dTDP-3-amino-3,6-dideoxy-D-glucose; UDP-N-acetyl-D-galactosaminuronic acid; CDP-4-dehydro-3,6-dideoxy-D-glucose epimer; CDP-ascarylose; UDP-2,3-diacetamido-2,3-dideoxy-alpha-D-glucuronate; UDP-2,3-diacetamido-2,3-dideoxy-alpha-D-mannuronate; UDP-2-acetamido-2,6-dideoxy-beta-L-arabino-hexos-4-ulose; dTDP-3-amino-3,6-dideoxy-alpha-D-galactopyranose; dTDP-3-dehydro-6-deoxy-alpha-D-galactopyranose; UDP-4-amino-4,6-dideoxy-N-acetyl-beta-L-altrosamine; UDP-2,4-bis(acetamido)-2,4,6-trideoxy-beta-L-altropyranose; 2,4-Bis(acetamido)-2,4,6-trideoxy-beta-L-altropyranose; Pseudaminic acid; CMP-pseudaminic acid; dTDP-3-acetamido-3,6-dideoxy-alpha-D-galactopyranose; UDP-2-acetamido-3-amino-2,3-dideoxy-alpha-D-glucuronate; UDP-2-acetamido-2-deoxy-alpha-D-ribo-hex-3-uluronate; dTDP-4-acetamido-4,6-dideoxy-alpha-D-galactose; GDP-4-dehydro-3,6-dideoxy-alpha-D-mannose; GDP-beta-L-colitose; GDP-4-amino-4,6-dideoxy-alpha-D-mannose; GDP-4-acetamido-4,6-dideoxy-alpha-D-mannose; dTDP-alpha-D-fucofuranose; UDP-2-acetamido-2,6-dideoxy-beta-L-talose; UDP-2-acetamido-2,6-dideoxy-beta-L-lyxo-4-hexulose; UDP-N-acetyl-beta-L-fucosamine; UDP-2-acetamido-2-deoxy-alpha-D-galacturonamide; UDP-2,3-dideoxy-2-acetamido-3-acetamidino-alpha-D-mannuronic acid; UDP-2-acetamido-4-(D-alanylamino)-2,4,6-trideoxy-alpha-D-glucopyranose; UDP-2-acetamido-4-(D-alanylamino)-2,4,6-trideoxy-alpha-D-mannopyranose; 2-Acetamido-4-(D-alanylamino)-2,4,6-trideoxy-D-mannopyranose; 5-N-Acetyl-7-N-(D-alanyl)-legionaminic acid; CMP-5-N-acetyl-7-N-(D-alanyl)-legionaminic acid; UDP-2,4-diacetamido-2,4,6-trideoxy-beta-L-idose; UDP-2,4-diacetamido-2,4,6-trideoxy-beta-L-gulose; 2,4-Diacetamido-2,4,6-trideoxy-beta-L-gulose; 5,7-Diacetamido-3,5,7,9-tetradeoxy-L-glycero-D-galacto-non-2-ulosonic acid; CMP-5,7-diacetamido-3,5,7,9-tetradeoxy-L-glycero-D-galacto-non-2-ulosonic acid; dTDP-3-acetamido-3,6-dideoxy-alpha-D-glucose; UDP-2-acetamido-2,6-dideoxy-beta-L-mannose; UDP-2-acetamido-2,6-dideoxy-beta-L-glucose; UDP-2-acetamido-2,6-dideoxy-alpha-D-galactose; UDP-2-acetamido-2,6-dideoxy-alpha-D-glucose; UDP-2,6-dideoxy-2-acetamidino-beta-L-galactose; UDP-4-amino-4,6-dideoxy-N-acetyl-beta-L-idosamine; GDP-N-formyl-alpha-D-perosamine; UDP-2-acetamido-4-amino-2,4,6-trideoxy-D-galactose; UDP-2-acetamido-2-deoxy-L-altruronic acid

This pathway is O-Antigen nucleotide sugar biosynthesis - Nocardiopsis changdeensis.
KEGG pathway ncg00541
Class: Metabolism > Glycan biosynthesis and metabolism

The O-antigen is a repetitive glycan polymer with a repeat unit of two to six sugar residues, and comprises the outermost and immunogenic domain of the lipopolysaccharide (map00540). Most of the sugar residues are derived from nucleotide sugars and the genes for their biosynthesis seem to be well conserved among Gram-negative bacterial species. They include UDP-sugars synthesized from Glc-1P via UDP-Glc or from GlcNAc-1P via UDP-GlcNAc, GDP-sugars synthesized from Fru-6P via GDP-Man, and dTDP-sugars and CDP-sugars synthesized from Glc-1P via dTDP-Glc and CDP-Glc, respectively. CMP-sugars are also synthesized from UDP-GlcNAc. The O-antigen nucleotide sugar biosynthesis genes often form gene clusters with glycosyltransferase genes and other processing genes such as for translocation and polymerization.

[Related pathways]
Amino sugar and nucleotide sugar metabolism
